# Protein homeostasis > ubiquitin-proteasome system > ubiquitin-fold protein conjugation > Cullin-based ubiquitylation complexes > SKP1-CUL1-FBX (SCF) E3 ubiquitin ligase complexes > adaptor protein exchange factor (CAND1)

Organism: Petunia axillaris
Source: MapMan bin assignment (PLAZA 5.0)

Genes assigned to this bin (1):
- Peaxi162Scf00011g01927

Identifier: 19.2.2.8.1.5
Parent bin: Protein homeostasis > ubiquitin-proteasome system > ubiquitin-fold protein conjugation > Cullin-based ubiquitylation complexes > SKP1-CUL1-FBX (SCF) E3 ubiquitin ligase complexes
